One subsystem of AGORA2 Lactobacillus apodemi DSM 16634 JCM 16172, a genome-scale metabolic model of Lactobacillus apodemi DSM 16634 JCM 16172, version 2.01: 9 reactions and 9 genes.
Reactions are grouped by the subsystem they have in other AGORA2 strains.

reaction | equation | compartment | EC | gene rule | PMID
5aizc decarboxylase | 5-amino-1-(5-phospho-D-ribosyl)imidazole-4-carboxylate + H+ → 5-amino-1-(5-phospho-D-ribosyl)imidazole + CO2 | cytoplasm | 4.1.1.21 | (FC32_RS06470 and (FC32_RS06475 or FC32_RS05565)) or FC32_RS06475 or FC32_RS05565 or FC32_RS06470 | -
Adenosine Deaminase | Adenosine + H2O + H+ → Inosine + Ammonium | cytoplasm | 3.5.4.4 | FC32_RS01110 | -
Purine-Nucleoside Phosphorylase (Inosine) | Inosine + phosphate ⇌ Hypoxanthine + alpha-D-Ribose 1-phosphate | cytoplasm | 2.4.2.1, 2.4.2.15 | FC32_RS04740 | -
Purine-Nucleoside Phosphorylase (Deoxyinosine) | Deoxyinosine + phosphate ⇌ 2-Deoxy-D-ribose 1-phosphate + Hypoxanthine | cytoplasm | 2.4.2.1, 2.4.2.4 | FC32_RS04740 | -
Purine-Nucleoside Phosphorylase (Deoxyadenosine) | 2-deoxyadenosine + phosphate ⇌ 2-Deoxy-D-ribose 1-phosphate + Adenine | cytoplasm | 2.4.2.1 | FC32_RS04740 | -
Purine-Nucleoside Phosphorylase (Deoxyguanosine) | Deoxyguanosine + phosphate ⇌ 2-Deoxy-D-ribose 1-phosphate + Guanine | cytoplasm | 2.4.2.1, 2.4.2.4 | FC32_RS04740 | -
Purine-Nucleoside Phosphorylase (Guanosine) | Guanosine + phosphate ⇌ Guanine + alpha-D-Ribose 1-phosphate | cytoplasm | 2.4.2.1, 2.4.2.15 | FC32_RS04740 | -
adenosine hydrolase | Adenosine + H2O → Adenine + D-ribose | cytoplasm | 3.2.2.8 | FC32_RS07415 or FC32_RS04140 | -
xanthine phosphoribosyltransferase | 5-Phospho-alpha-D-ribose 1-diphosphate + Xanthine → Diphosphate + Xanthosine 5-phosphate | cytoplasm | 2.4.2.22, 2.4.2.8 | FC32_RS01595 or FC32_RS05555 | -

Genes: FC32_RS06470, FC32_RS06475, FC32_RS05565, FC32_RS01110, FC32_RS07415, FC32_RS04140, FC32_RS04740, FC32_RS01595, FC32_RS05555

Subsystem: Purine catabolism